Organism: Hippea maritima DSM 10411. Proteins placed by automatic annotation (unreviewed entries).

Member: 6-carboxytetrahydropterin synthase (EC 4.1.2.50). Genes: Hipma_1067 (F2LW99)
  7,8-dihydroneopterin 3'-triphosphate + H2O = 6-carboxy-5,6,7,8-tetrahydropterin + triphosphate + acetaldehyde + 2 H(+) [RHEA:27966]
Member: 7-carboxy-7-deazaguanine synthase (EC 4.3.99.3). Genes: queE (Hipma_0106, F2LX28)
  6-carboxy-5,6,7,8-tetrahydropterin + H(+) = 7-carboxy-7-carbaguanine + NH4(+) [RHEA:27974]
Member: 7-cyano-7-deazaguanine synthase (EC 6.3.4.20). Genes: queC (Hipma_0105, F2LX27)
  7-carboxy-7-carbaguanine + NH4(+) + 2 ATP = 7-cyano-7-carbaguanine + 2 AMP + 2 diphosphate + 2 H(+) [RHEA:27982]

Pathway: 7-cyano-7-deazaguanine biosynthesis (purine metabolism) in Hippea maritima DSM 10411.
